AGORA2 Klebsiella michiganensis FDAARGOS 66, a genome-scale metabolic model of Klebsiella michiganensis FDAARGOS 66: subsystems with one or two reactions
Reactions are grouped by the subsystem they have in other AGORA2 strains.

Polycyclic aromatic hydrocarbon degradation
1. Salicylate hydroxylase (EC 1.14.13.1)
   1-Hydroxy-2-naphthoate + 2 H+ + NADH + O2 -> 1,2-Naphthalenediol + CO2 + H2O + NAD+  (cytoplasm)
   Genes: Klebsiella_michiganensis_FDAARGOS_66__.RAST.CDS.4152
2. salicylate,NADH:oxygen oxidoreductase (1-hydroxylating, decarboxylating), EC 1.14.13.1
   H+ + NADH + O2 + Salicylic acid, o-Hydroxybenzoic acid -> Catechol + CO2 + H2O + NAD+  (cytoplasm)
   Genes: Klebsiella_michiganensis_FDAARGOS_66__.RAST.CDS.4152

Carbon fixation pathways in prokaryotes
1. 3-Hydroxypropionyl-CoA hydro-lyase
   3-hydroxypropanoyl-CoA(4-) <-> H2O + acryloyl-CoA(4-)  (cytoplasm)
   Genes: Klebsiella_michiganensis_FDAARGOS_66__.RAST.CDS.6188 or Klebsiella_michiganensis_FDAARGOS_66__.RAST.CDS.2159

Aminobenzoate degradation
1. 4-Nitrophenyl phosphate phosphohydrolase, EC 3.1.3.1, 3.1.3.2, 3.1.3.41
   4-nitrophenyl phosphate(2-) + H2O -> H+ + phosphate + 4-Hydroxynitrobenzene, p-Nitrophenol  (cytoplasm)
   Genes: Klebsiella_michiganensis_FDAARGOS_66__.RAST.CDS.3154

Phosphonate and phosphinate metabolism
1. 2 aminoethylphosphonate pyruvate transaminase, EC 2.6.1.37
   (2-Aminoethyl)phosphonate + Pyruvate -> L-alanine + Phosphonoacetaldehyde  (cytoplasm)
   Genes: Klebsiella_michiganensis_FDAARGOS_66__.RAST.CDS.1862

Biosynthesis of siderophore group nonribosomal peptides
1. isochorismatase, EC 3.3.2.1
   H2O + Isochorismate -> 2,3-Dihydro-2,3-dihydroxybenzoate + Pyruvate  (cytoplasm)
   Genes: Klebsiella_michiganensis_FDAARGOS_66__.RAST.CDS.3575 or Klebsiella_michiganensis_FDAARGOS_66__.RAST.CDS.3142
2. 2,3-dihydro-2,3-dihydroxybenzoate dehydrogenase, EC 1.3.1.28
   2,3-Dihydro-2,3-dihydroxybenzoate + NAD+ <-> 2,3-Dihydroxybenzoate + H+ + NADH  (cytoplasm)
   Genes: Klebsiella_michiganensis_FDAARGOS_66__.RAST.CDS.3576

Nucleotide sugar metabolism
1. Glucose-1-Phosphate Thymidylyltransferase, EC 2.7.7.24
   dTTP + D-Glucose 1-phosphate + H+ -> dTDP-glucose(2-) + Diphosphate  (cytoplasm)
   Genes: Klebsiella_michiganensis_FDAARGOS_66__.RAST.CDS.5885
2. DTDPglucose 4, 6-Dehydratase, EC 4.2.1.46
   dTDP-glucose(2-) -> dTDP-4-dehydro-6-deoxy-alpha-D-glucose(2-) + H2O  (cytoplasm)
   Genes: Klebsiella_michiganensis_FDAARGOS_66__.RAST.CDS.5886 or Klebsiella_michiganensis_FDAARGOS_66__.RAST.CDS.5879

tRNA Charging
1. glutamyl-tRNA reductase, EC 1.2.1.70
   L-Glutamyl-tRNA(Glu) + H+ + NADPH -> L-Glutamate 1-semialdehyde + NADP+ + tRNA (Glu)  (cytoplasm)
   Genes: Klebsiella_michiganensis_FDAARGOS_66__.RAST.CDS.5546
2. Glutamyl-tRNA synthetase, EC 6.1.1.17
   ATP + L-glutamate + tRNA (Glu) -> AMP + L-Glutamyl-tRNA(Glu) + Diphosphate  (cytoplasm)
   Genes: Klebsiella_michiganensis_FDAARGOS_66__.RAST.CDS.6215

Miscellaneous
1. Carboxylic Acid Dissociation, EC 4.2.1.1
   CO2 + H2O <-> H+ + Bicarbonate  (cytoplasm)
   Genes: Klebsiella_michiganensis_FDAARGOS_66__.RAST.CDS.2897 or Klebsiella_michiganensis_FDAARGOS_66__.RAST.CDS.1398 or Klebsiella_michiganensis_FDAARGOS_66__.RAST.CDS.5363

Drug metabolism
1. H+/K+ Gastric/Non-Gastric P-ATPase And ABC ATPase, periplasmatic, EC 3.6.3.10, 3.6.3.12
   ATP [cytoplasm] + H2O [cytoplasm] + potassium [periplasm] -> ADP [cytoplasm] + H+ [periplasm] + potassium [cytoplasm] + phosphate [cytoplasm]
2. NAD(P) transhydrogenase, periplasmatic, EC 1.6.1.1
   2 H+ [periplasm] + NADH [cytoplasm] + NADP+ [cytoplasm] -> 2 H+ [cytoplasm] + NAD+ [cytoplasm] + NADPH [cytoplasm]

Squalene and cholesterol synthesis
1. Isopentenyl-Diphosphate D-Isomerase, EC 5.3.3.2
   Isopentenyl diphosphate <-> Dimethylallyl diphosphate  (cytoplasm)
   Genes: Klebsiella_michiganensis_FDAARGOS_66__.RAST.CDS.1037

Aminophosphonate metabolism
1. phosphonoacetaldehyde hydrolase, EC 3.11.1.1
   H2O + Phosphonoacetaldehyde -> Acetaldehyde + phosphate  (cytoplasm)
   Genes: Klebsiella_michiganensis_FDAARGOS_66__.RAST.CDS.1863

Oxidative phosphorylation
1. Inorganic Diphosphatase, EC 3.6.1.1
   H2O + Diphosphate -> H+ + 2 phosphate  (cytoplasm)
   Genes: Klebsiella_michiganensis_FDAARGOS_66__.RAST.CDS.4857 or Klebsiella_michiganensis_FDAARGOS_66__.RAST.CDS.2431

Lipoate metabolism
1. RE1944, EC 2.3.1.65
   ATP + Lipoate <-> lipoyl-AMP(1-) + Diphosphate  (cytoplasm)
   Genes: Klebsiella_michiganensis_FDAARGOS_66__.RAST.CDS.2724 or Klebsiella_michiganensis_FDAARGOS_66__.RAST.CDS.2723 or Klebsiella_michiganensis_FDAARGOS_66__.RAST.CDS.5816

Selenoamino acid metabolism
1. Selenophosphate Synthase, EC 2.7.9.3
   ATP + H2O + Selenide -> AMP + phosphate + Selenophosphate  (cytoplasm)
   Genes: Klebsiella_michiganensis_FDAARGOS_66__.RAST.CDS.4386